One subsystem of AGORA2 Coprococcus eutactus ERR1022301, a genome-scale metabolic model of Coprococcus eutactus ERR1022301, version 2.01: 4 reactions and 7 genes.

1. Oxaloacetate Decarboxylase, EC 1.1.1.38, 1.1.1.40, 4.1.1.-, 4.1.1.3
   proton + Oxaloacetate -> Carbon dioxide + Pyruvate  (cytosol)
   Genes: ERR1022301.contigs.RAST.CDS.2835 or ERR1022301.contigs.RAST.CDS.2837 or (ERR1022301.contigs.RAST.CDS.282 or ERR1022301.contigs.RAST.CDS.2836 or ERR1022301.contigs.RAST.CDS.283)

2. ATP:(R)-Glycerate 3-Phosphotransferase Ec:2.7.1.31
   ATP + D-glycerate -> 3-Phospho-D-glycerate + ADP + proton  (cytosol)
   Genes: ERR1022301.contigs.RAST.CDS.652

3. Isocitrate:NADP+ Oxidoreductase (Decarboxylating) Ec:1.1.1.42
   Isocitrate + Nicotinamide adenine dinucleotide phosphate <-> oxalatosuccinate(3-) + proton + Nicotinamide adenine dinucleotide phosphate - reduced  (cytosol)
   Genes: ERR1022301.contigs.RAST.CDS.2323

4. Oxalosuccinate:NADP+ Oxidoreductase (Decarboxylating) Ec:1.1.1.42
   oxalatosuccinate(3-) + proton -> 2-Oxoglutarate + Carbon dioxide  (cytosol)
   Genes: ERR1022301.contigs.RAST.CDS.2323

Subsystem: Unassigned